# Glycolysis and Pyruvate Dehydrogenase (SMP0646102)

Organism: Haemophilus influenzae R2846
Category: Metabolite Pathway / Metabolic
Propagated by homology from SMP0000807

## Summary
Fructose metabolism begins with the transport of beta-D-glucose 6-phosphate through a glucose PTS permease. This compound is isomerized by a glucose-6-phosphate isomerase resulting in fructose 6-phosphate. This compound can be phosphorylated by two different enzymes: a pyridoxal phosphatase/fructose 1,6-bisphosphatase or an ATP-driven 6-phosphofructokinase-1, resulting in fructose 1,6-biphosphate. This compound can either react with a fructose bisphosphate aldolase class 1 resulting in D-glyceraldehyde 3-phosphate and dihydroxyacetone phosphate or through a fructose biphosphate aldolase class 2 resulting in D-glyceraldehyde 3-phosphate. This compound can then either react in a reversible triosephosphate isomerase resulting in dihydroxyacetone phosphate or react with a phosphate through an NAD-dependent glyceraldehyde 3-phosphate dehydrogenase resulting in glyceric acid 1,3-biphosphate. This compound is dephosphorylated by a phosphoglycerate kinase resulting in 3-phosphoglyceric acid. This compound, in turn, can either react with a 2,3-bisphosphoglycerate-independent phosphoglycerate mutase or a 2,3-bisphosphoglycerate-independent phosphoglycerate mutase resulting in 2-phospho-D-glyceric acid. This compound interacts with an enolase resulting in a phosphoenolpyruvic acid and water. Phosphoenolpyruvic acid can react either through an AMP-driven phosphoenoylpyruvate synthase or an ADP-driven pyruvate kinase protein complex resulting in pyruvic acid. The pyruvic acid reacts with CoA through an NAD-driven pyruvate dehydrogenase complex resulting in carbon dioxide and an acetyl-CoA which gets incorporated into the TCA cycle pathway.

## Compounds and other labels in the diagram
(S)-Succinyldihydrolipoamide; 2-Phospho-D-glyceric acid; 3-Phosphoglyceric acid; Acetyl-CoA; Adenosine diphosphate; Adenosine monophosphate; Adenosine triphosphate; Carbon dioxide; Coenzyme A; D-Glyceraldehyde 3-phosphate; Dihydrolipoamide; Dihydroxyacetone phosphate; Fructose 1,6-bisphosphate; Fructose 6-phosphate; Glyceric acid 1,3-biphosphate; Hydrogen Ion; Lipoamide; Lipopolysaccharide; Mannitol; Mannitol 1-phosphate; NAD; NADH; Phosphate; Phosphoenolpyruvic acid; Pyruvic acid; Rhamnose; S-Acetyldihydrolipoamide; Succinyl-CoA; Water; β-D-Glucose 6-phosphate

## Reactions among these elements
1. NAD + Coenzyme A + Pyruvic acid => Acetyl-CoA + Carbon dioxide + NADH